Alpha-ribazole biosynthesis in Kutzneria viridogrisea DSM 43870

Class: Nucleoside biosynthesis. Proteins placed by automatic annotation (unreviewed entries).

Sub-pathway: alpha-ribazole from 5,6-dimethylbenzimidazole
Step 1 of 2: nicotinate-nucleotide--dimethylbenzimidazole phosphoribosyltransferase (EC 2.4.2.21). Genes: cobT (KALB_1953, W5W2C0)
  5,6-dimethylbenzimidazole + nicotinate beta-D-ribonucleotide = alpha-ribazole 5'-phosphate + nicotinate + H(+) [RHEA:11196]
